L-homocysteine biosynthesis in Legionella erythra

Class: Amino-acid biosynthesis. Proteins placed by automatic annotation (unreviewed entries).

Sub-pathway: L-homocysteine from S-adenosyl-L-homocysteine
Step 1 of 1: adenosylhomocysteinase (EC 3.13.2.1). Genes: sahH (Lery_0696, A0A0W0TTF1)
  S-adenosyl-L-homocysteine + H2O = L-homocysteine + adenosine [RHEA:21708]
